Methionine biosynthesis in Candidatus Nitrososphaera gargensis Ga9.2

Genome GCF_000303155.1 (Nitrososphaerota); 4 of 10 orthologous groups present.

- ThrA, Homoserine dehydrogenase (COG0460; EC 1.1.1.3): NGAR_RS07895 (WP_015019165.1, 335 aa)
  (1) L-homoserine + NAD(+) = L-aspartate 4-semialdehyde + NADH + H(+). (2) L-homoserine + NADP(+) = L-aspartate 4-semialdehyde + NADPH + H(+)
- MetH1, Methionine synthase I (cobalamin-dependent), methyltransferase domain (COG0646; EC 2.1.1.13): NGAR_RS02245 (WP_015017982.1, 315 aa)
  (6S)-5-methyl-5,6,7,8-tetrahydrofolate + L-homocysteine = (6S)-5,6,7,8-tetrahydrofolate + L-methionine
- MetH2, Methionine synthase I, cobalamin-binding domain (COG1410; EC 2.1.1.13): NGAR_RS02260 (WP_228369332.1, 840 aa)
  (6S)-5-methyl-5,6,7,8-tetrahydrofolate + L-homocysteine = (6S)-5,6,7,8-tetrahydrofolate + L-methionine
- MetK, S-adenosylmethionine synthetase (COG0192; EC 2.5.1.6): NGAR_RS08455 (WP_015019279.1, 380 aa)
  L-methionine + ATP + H2O = S-adenosyl-L-methionine + phosphate + diphosphate
Not found in this genome: MetA (COG1897), MetC (COG0626), MET2 (COG2021), MET17 (COG2873), MetE (COG0620), MetK2 (COG1812)
